MapMan bin: Protein homeostasis > ubiquitin-proteasome system > ubiquitin-fold protein conjugation > SUMO conjugation (sumoylation) > ubiquitin-fold protein (SUMO)
Species: Setaria viridis
Database: MapMan bin assignment (PLAZA 5.0)
Identifier: 19.2.2.2.1
Parent bin: Protein homeostasis > ubiquitin-proteasome system > ubiquitin-fold protein conjugation > SUMO conjugation (sumoylation)

Genes assigned to this bin (5):
LOC117842571, LOC117855095, LOC117856543, LOC117858216, Sevir.2G375300
